A KEGG organism pathway
Organism: Felis catus (domestic cat) (Eukaryotes > Animals > Mammals > Carnivora)
Genes are placed on KEGG's reference pathway by orthology. The organism may not use every step.

Interactions and regulation (reference wiring, genes placed by orthology)
* [Protein]-N(epsilon)-(carboxymethyl)lysine/[Protein]-N(epsilon)-(carboxyethyl)lysine/[Protein]-pyrraline activates OLR1 and AGER.
* AGER indirectly activates Hydrogen peroxide/Superoxide.
* AGER indirectly activates the complex of RAC1 + NOX1/CYBB + CYBA + NCF1 + NCF2 + NCF4.
* The complex of RAC1 + NOX1/CYBB + CYBA + NCF1 + NCF2 + NCF4 activates Hydrogen peroxide/Superoxide.
* Hydrogen peroxide/Superoxide indirectly activates SRC.
* SRC activates RAC1, CDC42/101082454 [CDC42] and HRAS/KRAS/NRAS.
* SRC indirectly activates JAK2.
* JAK2 activates STAT3 by phosphorylation.
* HRAS/KRAS/NRAS activates MAPK1/MAPK3 and MAPK13 group (MAPK13, MAPK14, MAPK11, MAPK12).
* MAPK13 group indirectly activates NFKB1/RELA.
* NFKB1/RELA represses expression of NOS3 and BCL2.
* NFKB1/RELA activates SELE, SELP, ICAM1, VCAM1, MCP-1, CXCL8/101093854 [IL8], MMP1 group (MMP1, MMP9, 101083957 [MMP1], 101081492 [MMP3]), FAS, IL1B, IL6 and TNF.
* MAPK1/MAPK3 indirectly activates NFKB1/RELA.
* CDC42/101082454 [CDC42] activates MAP2K4/MAP2K7 and MAP2K3/MAP2K6.
* MAP2K3/MAP2K6 activates MAPK13 group by phosphorylation.
* MAP2K4/MAP2K7 activates MAPK9/MAPK8/MAPK10 by phosphorylation.
* MAPK9/MAPK8/MAPK10 activates FOS/JUN by phosphorylation.
* FOS/JUN induces expression of MCP-1, ICAM1 and CXCL8/101093854 [IL8].
* RAC1 activates MAP2K4/MAP2K7 and MAP2K3/MAP2K6.
* OLR1 activates ROCK2.
* OLR1 binds ARHGEF1.
* OLR1 indirectly activates MAPK9/MAPK8/MAPK10, PRKCA and the complex of RAC1 + NOX1/CYBB + CYBA + NCF1 + NCF2 + NCF4.
* ARHGEF1 activates MMP1/101083957 [MMP1] and RHOA.
* MMP1/101083957 [MMP1] activates RHOA.
* RHOA activates ROCK2.
* ROCK2 inhibits NOS3 by phosphorylation.
* PRKCA indirectly activates POU2F2/POU2F1/POU2F3.
* POU2F2/POU2F1/POU2F3 induces expression of OLR1, CD40 and CD40LG.
* POU2F2/POU2F1/POU2F3 represses expression of CYP1A1/CYP2J2.
* MAPK9/MAPK8/MAPK10 indirectly inhibits SOD2.
* PIK3CB group (PIK3CB, PIK3CD, PIK3CA, PIK3R1, PIK3R3, PIK3R2) activates Phosphatidylinositol-3,4,5-trisphosphate.
* Phosphatidylinositol-3,4,5-trisphosphate activates AKT2/AKT1/AKT3.
* AKT2/AKT1/AKT3 activates BCL2L1 and BCL2.
* AKT2/AKT1/AKT3 activates NOS3 by phosphorylation.
* AKT2/AKT1/AKT3 inhibits BAX and BAD by phosphorylation.
* HSPD1 group (HSPD1, HSPA8, HSPA2, HSPA4, HSP90AA1, HSP90AB1, HSP90B1, 101080710 [HSPA1_6_8], 101091022 [HSPA1_6_8], 101099237 [HSPA1_6_8], 105260573 [HSPA1_6_8]) activates TLR2.
* TLR2 activates the complex of MYD88 + TIRAP.
* NCF1 indirectly activates Hydrogen peroxide/Superoxide.
* 101097963 [LBP]/109498011 [LBP] binds CD14.
* CD14 activates TLR4.
* TLR4 activates the complex of MYD88 + TIRAP and 101090324 [TIRP].
* 101090324 [TIRP] activates TICAM1.
* TICAM1 activates the complex of TRAF3 + MIB2/MIB1.
* The complex of TRAF3 + MIB2/MIB1 activates TANK.
* TANK activates the complex of TBK1 + IKBKE.
* The complex of TBK1 + IKBKE activates IRF7 and IRF3 by phosphorylation.
* IRF7 induces expression of IFNN group (IFNN, IFNA8, IFNA7, IFNA5, IFNB1, 101081371 [IFNA], 101088440 [IFNA], 111557596 [IFNA]).
* IRF3 induces expression of IFNN group.
* LY96 binds TLR4.
* MYD88 activates the complex of IRAK1 + TRAF6 + IRAK4.
* TRAF6 activates the complex of MAP3K7 + TAB1 + TAB2.
* MAP3K7 activates CHUK/IKBKB/IKBKG, MAP2K3/MAP2K6 and MAP2K4/MAP2K7 by phosphorylation.
* CHUK/IKBKB/IKBKG phosphorylates NFKBIA.
* NFKB1/RELA induces expression of SELE, SELP, ICAM1, VCAM1, MCP-1, CXCL8/101093854 [IL8], MMP1 group, FAS, IL1B, IL6 and TNF.
* CD36 binds LYN.
* LYN activates PTK2 and VAV2/VAV3/VAV1.
* VAV2/VAV3/VAV1 activates RAC1.
* RAC1 activates the complex of NOX1/CYBB + CYBA + NCF1 + NCF2 + NCF4.
* The complex of PPARG + RXRA/RXRB/RXRG induces expression of CD36 and PPARG.
* TLR2/TLR4/TLR6 activates the complex of MYD88 + TIRAP.
* TLR2/TLR4/TLR6 indirectly activates MAPK1/MAPK3.
* MAPK1/MAPK3 indirectly activates RAP1A/RAP1B.
* RAP1A/RAP1B activates RAC1.
* OLR1 indirectly activates the complex of NOX1/CYBB + CYBA + NCF1 + NCF2 + NCF4.
* CYBA activates Hydrogen peroxide/Superoxide.
* Hydrogen peroxide/Superoxide indirectly activates NFKB1/RELA.
* NFKB1/RELA induces expression of CCL5, 100302540 [CCL3]/101081091 [CCL3], 102901432 [CXCL1_2_3]/111560177 [CXCL1_2_3]/111560178 [CXCL1_2_3], IL12A/IL12B, NLRP3, IL18 and OLR1.
* MYD88 activates the complex of IRAK1 + TRAF6 + IRAK4.
* Calcium cation activates CAMK2A group (CAMK2A, CAMK2G, CAMK2D, CAMK2B).
* CAMK2A group indirectly activates Hydrogen peroxide.
* TRAF6 activates the complex of MAP3K7 + TAB1 + TAB2.
* The complex of MAP3K7 + TAB1 + TAB2 activates CHUK/IKBKB/IKBKG by phosphorylation.
* NFKBIA dissociates from NFKB1/RELA.
* HSPA5 inhibits ATF6, EIF2AK3 and ERN1.
* ERN1 activates TRAF2.
* TRAF2 activates MAP3K7, MAP3K5 and XBP1.
* MAP3K5 activates MAPK9/MAPK8/MAPK10 by phosphorylation.
* MAP3K7 indirectly activates NFKB1/RELA.
* EIF2AK3 activates EIF2S1.
* EIF2S1 activates ATF4.
* ATF4 induces expression of DDIT3.
* DDIT3 induces expression of ERO1A.
* ERO1A indirectly activates ITPR1.
* NLRP3 binds PYCARD.
* TNFSF10 activates 105261012 [TNFRSF10A_B].
* 105261012 [TNFRSF10A_B] indirectly activates CASP8.
* CASP8 activates BID, PLA2G12A, CASP3 and CASP7.
* VLDLR activates PIK3CB group.
* Phosphatidylinositol-3,4,5-trisphosphate activates PDPK1 and PLCB4 group (PLCB4, PLCB2, PLCB1, PLCB3, PLCG1).
* PLCB4 group activates D-myo-Inositol 1,4,5-trisphosphate.
* PDPK1 activates AKT2/AKT1/AKT3.
* AKT2/AKT1/AKT3 inhibits GSK3B by phosphorylation.
* GSK3B inhibits NFATC1/NFATC2/NFATC3 by phosphorylation.
* Calcium cation binds CALM2 group (CALM2, CALML6, CALM3, CALM1, CALML4, 101097703 [CALM], 101099307 [CALM], 102902667 [CALM]).
* CALM2 group activates PPP3CB group (PPP3CB, PPP3CC, PPP3CA, PPP3R1, PPP3R2).
* PPP3CB group activates NFATC1/NFATC2/NFATC3 by dephosphorylation.
* TNF activates TNFRSF1A.
* TNFRSF1A indirectly activates CASP8.
* FASLG activates FAS.
* FAS indirectly activates CASP8.
* OLR1 indirectly inhibits BCL2.
* OLR1 indirectly induces expression of BAX.
* BCL2 inhibits BAX.
* 101088122 [CYC] group (101088122 [CYC], 101088339 [CYC], 101098213 [CYC], 101100947 [CYC], 109503558 [CYC]) activates CASP9.
* 101088122 [CYC] group binds APAF1.
* CASP9 activates PLA2G12A, CASP3 and CASP7.

Genes
* MCP-1 (100127112): C-C motif chemokine 2 [K14624]
* IKBKB (100142682): inhibitor of nuclear factor kappa-B kinase subunit beta isoform X2 [K07209; EC 2.7.11.10]
* NFKB1 (100142683): nuclear factor NF-kappa-B p105 subunit isoform X1 [K02580]
* CASP8 (100142684): caspase-8 isoform X1 [K04398; EC 3.4.22.61]
* TNFSF10 (100174789): tumor necrosis factor ligand superfamily member 10 [K04721]
* PIK3R1 (100271864): phosphatidylinositol 3-kinase regulatory subunit alpha isoform X3 [K02649]
* 100302540: chemokine (C-C motif) ligand 3-like precursor [K05408]
* AKT2 (100499544): RAC-beta serine/threonine-protein kinase isoform X1 [K04456; EC 2.7.11.1]
* BID (100502578): BH3-interacting domain death agonist [K04726]
* LDLR (101080362): low-density lipoprotein receptor isoform X2 [K12473]
* NFATC2 (101080520): nuclear factor of activated T-cells, cytoplasmic 2 isoform X1 [K17332]
* APOA4 (101080570): apolipoprotein A-IV [K08760]
* 101080710: LOW QUALITY PROTEIN: heat shock cognate 71 kDa protein-like [K03283]
* APOA1 (101081076): apolipoprotein A-I [K08757]
* 101081091: C-C motif chemokine 3-like [K05408]
* RXRG (101081273): retinoic acid receptor RXR-gamma isoform X2 [K08526]
* 101081371: interferon alpha-like [K05414]
* 101081492: stromelysin-1 [K01394; EC 3.4.24.17]
* CALM2 (101081534): calmodulin-2 [K02183]
* GSK3B (101081660): glycogen synthase kinase-3 beta isoform X2 [K03083; EC 2.7.11.26]
* DDIT3 (101081819): DNA damage-inducible transcript 3 protein [K04452]
* HSP90B1 (101082249): endoplasmin [K09487]
* MAP2K3 (101082274): dual specificity mitogen-activated protein kinase kinase 3 [K04432; EC 2.7.12.2]
* 101082454: cell division control protein 42 homolog [K04393]
* TICAM1 (101082884): TIR domain-containing adapter molecule 1 [K05842]
* MAP3K5 (101082912): mitogen-activated protein kinase kinase kinase 5 isoform X1 [K04426; EC 2.7.11.25]
* SELP (101083565): P-selectin isoform X1 [K06496]
* TAB1 (101083606): TGF-beta-activated kinase 1 and MAP3K7-binding protein 1 isoform X3 [K04403]
* HSPA5 (101083630): 78 kDa glucose-regulated protein [K09490; EC 5.6.1.10]
* NFATC3 (101083728): nuclear factor of activated T-cells, cytoplasmic 3 isoform X1 [K17333]
* ABCA1 (101083885): ATP-binding cassette sub-family A member 1 isoform X2 [K05641]
* ARHGEF1 (101083892): LOW QUALITY PROTEIN: rho guanine nucleotide exchange factor 1 [K12330]
* 101083957: interstitial collagenase-like [K01388; EC 3.4.24.7]
* RHOA (101084011): transforming protein RhoA [K04513]
* IRF7 (101084060): interferon regulatory factor 7 isoform X1 [K09447]
* ERN1 (101084148): serine/threonine-protein kinase/endoribonuclease IRE1 isoform X1 [K08852; EC 2.7.11.1, 3.1.26.-]
* MMP9 (101084185): matrix metalloproteinase-9 [K01403; EC 3.4.24.35]
* MMP1 (101084217): interstitial collagenase [K01388; EC 3.4.24.7]
* ATF4 (101084297): cyclic AMP-dependent transcription factor ATF-4 [K04374]
* CAMK2A (101084342): calcium/calmodulin-dependent protein kinase type II subunit alpha isoform X1 [K04515; EC 2.7.11.17]
* MAPK9 (101084765): mitogen-activated protein kinase 9 isoform X1 [K04440; EC 2.7.11.24]
* POU2F2 (101084920): LOW QUALITY PROTEIN: POU domain, class 2, transcription factor 2 [K09364]
* CD40 (101085363): tumor necrosis factor receptor superfamily member 5 isoform X1 [K03160]
* ABCG1 (101085488): LOW QUALITY PROTEIN: ATP-binding cassette sub-family G member 1 [K05679]
* SELE (101085520): E-selectin [K06494]
* RXRA (101085757): retinoic acid receptor RXR-alpha isoform X2 [K08524]
* RXRB (101085801): retinoic acid receptor RXR-beta isoform X1 [K08525]
* CYBB (101086207): cytochrome b-245 heavy chain [K21421; EC 1.-.-.-]
* OLR1 (101086238): oxidized low-density lipoprotein receptor 1 isoform X1 [K08763]
* VAV2 (101086264): guanine nucleotide exchange factor VAV2 isoform X1 [K05730]
* IKBKE (101086282): inhibitor of nuclear factor kappa-B kinase subunit epsilon isoform X1 [K07211; EC 2.7.11.10]
* NOX1 (101086376): LOW QUALITY PROTEIN: NADPH oxidase 1 [K08008]
* MAP2K4 (101086432): dual specificity mitogen-activated protein kinase kinase 4 isoform X1 [K04430; EC 2.7.12.2]
* PRKCA (101086433): protein kinase C alpha type isoform X1 [K02677; EC 2.7.11.13]
* IKBKG (101086544): NF-kappa-B essential modulator isoform X1 [K07210]
* ATF6 (101086780): cyclic AMP-dependent transcription factor ATF-6 alpha isoform X1 [K09054]
* CALML6 (101086824): calmodulin-like protein 6 isoform X1 [K02183]
* PPP3CB (101086926): serine/threonine-protein phosphatase 2B catalytic subunit beta isoform isoform X1 [K04348; EC 3.1.3.16]
* MYD88 (101087092): myeloid differentiation primary response protein MyD88 [K04729]
* MIB2 (101087306): E3 ubiquitin-protein ligase MIB2 isoform X1 [K10645; EC 2.3.2.27]
* VAV3 (101087417): guanine nucleotide exchange factor VAV3 [K05730]
* HSPA8 (101087422): heat shock cognate 71 kDa protein [K03283]
* MAPK1 (101087614): mitogen-activated protein kinase 1 [K04371; EC 2.7.11.24]
* AKT1 (101087931): RAC-alpha serine/threonine-protein kinase [K04456; EC 2.7.11.1]
* MAPK3 (101087958): mitogen-activated protein kinase 3 [K04371; EC 2.7.11.24]
* HSPA2 (101088003): heat shock-related 70 kDa protein 2 [K03283, K26598]
* 101088122: cytochrome c-like [K08738]
* 101088339: cytochrome c [K08738]
* 101088440: interferon alpha-2-like [K05414]
* PYCARD (101088449): apoptosis-associated speck-like protein containing a CARD [K12799]
* HSPD1 (101088683): 60 kDa heat shock protein, mitochondrial [K04077; EC 5.6.1.7]
* TIRAP (101088688): toll/interleukin-1 receptor domain-containing adapter protein isoform X1 [K05403]
* NCF2 (101088712): neutrophil cytosol factor 2 isoform X1 [K08010]
* VCAM1 (101088865): vascular cell adhesion protein 1 isoform X1 [K06527]
* JAK2 (101088959): tyrosine-protein kinase JAK2 isoform X2 [K04447; EC 2.7.10.2]
* ICAM1 (101089421): intercellular adhesion molecule 1 isoform X1 [K06490]
* MAP2K6 (101089813): dual specificity mitogen-activated protein kinase kinase 6 isoform X1 [K04433; EC 2.7.12.2]
* PLCB4 (101090005): 1-phosphatidylinositol 4,5-bisphosphate phosphodiesterase beta-4 isoform X1 [K05858; EC 3.1.4.11]
* 101090324: TIR domain-containing adapter molecule 2 [K05409]
* PPP3R1 (101090344): calcineurin subunit B type 1 isoform X2 [K06268]
* IRAK1 (101090500): interleukin-1 receptor-associated kinase 1 isoform X1 [K04730; EC 2.7.11.1]
* NFKBIA (101090622): NF-kappa-B inhibitor alpha [K04734]
* ERO1A (101090623): ERO1-like protein alpha [K10950; EC 1.8.4.-]
* PLCB2 (101090942): 1-phosphatidylinositol 4,5-bisphosphate phosphodiesterase beta-2 isoform X1 [K05858; EC 3.1.4.11]
* 101091022: heat shock 70 kDa protein 1-like [K03283]
* CALM3 (101091063): calmodulin-3 isoform X1 [K02183]
* MAPK8 (101091310): mitogen-activated protein kinase 8 isoform X1 [K04440; EC 2.7.11.24]
* EIF2S1 (101091455): eukaryotic translation initiation factor 2 subunit 1 [K03237]
* MAPK13 (101091536): mitogen-activated protein kinase 13 isoform X1 [K04441; EC 2.7.11.24]
* CYBA (101091745): cytochrome b-245 light chain [K08009]
* PIK3CB (101091892): LOW QUALITY PROTEIN: phosphatidylinositol 4,5-bisphosphate 3-kinase catalytic subunit beta isoform [K00922; EC 2.7.1.153]
* TBK1 (101091955): serine/threonine-protein kinase TBK1 isoform X1 [K05410; EC 2.7.11.10]
* XBP1 (101092150): LOW QUALITY PROTEIN: X-box-binding protein 1 [K09027]
* PLCB1 (101092262): 1-phosphatidylinositol 4,5-bisphosphate phosphodiesterase beta-1 isoform X1 [K05858; EC 3.1.4.11]
* NLRP3 (101092579): NACHT, LRR and PYD domains-containing protein 3 isoform X1 [K12800]
* AKT3 (101092818): RAC-gamma serine/threonine-protein kinase isoform X2 [K04456; EC 2.7.11.1]
* PLCG1 (101092925): 1-phosphatidylinositol 4,5-bisphosphate phosphodiesterase gamma-1 isoform X1 [K01116; EC 3.1.4.11]
* PLCB3 (101092961): 1-phosphatidylinositol 4,5-bisphosphate phosphodiesterase beta-3 isoform X1 [K05858; EC 3.1.4.11]
* PPP3CC (101093097): serine/threonine-protein phosphatase 2B catalytic subunit gamma isoform isoform X2 [K04348; EC 3.1.3.16]
* PIK3R3 (101093286): phosphatidylinositol 3-kinase regulatory subunit gamma isoform X1 [K02649]
* PIK3R2 (101093586): phosphatidylinositol 3-kinase regulatory subunit beta [K02649]
* CD36 (101093842): platelet glycoprotein 4 [K06259]
* 101093854: interleukin-8-like [K10030]
* PIK3CD (101094274): phosphatidylinositol 4,5-bisphosphate 3-kinase catalytic subunit delta isoform isoform X1 [K00922; EC 2.7.1.153]
* ROCK2 (101094501): rho-associated protein kinase 2 isoform X1 [K17388; EC 2.7.11.39]
* CALM1 (101094679): calmodulin-1 [K02183]
* CDC42 (101094772): cell division control protein 42 homolog isoform X1 [K04393]
* HSP90AA1 (101094857): heat shock protein HSP 90-alpha [K04079]
* TANK (101094867): TRAF family member-associated NF-kappa-B activator isoform X1 [K12650]
* RAP1A (101094942): ras-related protein Rap-1A isoform X1 [K04353]
* MAP2K7 (101095157): dual specificity mitogen-activated protein kinase kinase 7 isoform X1 [K04431; EC 2.7.12.2]
* PPARG (101095161): peroxisome proliferator-activated receptor gamma isoform X1 [K08530]
* NCF4 (101095507): neutrophil cytosol factor 4 isoform X1 [K08012]
* CHUK (101095617): inhibitor of nuclear factor kappa-B kinase subunit alpha isoform X1 [K04467; EC 2.7.11.10]
* STAT3 (101095698): signal transducer and activator of transcription 3 isoform X1 [K04692]
* HSP90AB1 (101095825): LOW QUALITY PROTEIN: heat shock protein HSP 90-beta [K04079]
* MAP3K7 (101095899): mitogen-activated protein kinase kinase kinase 7 isoform X1 [K04427; EC 2.7.11.25]
* IRF3 (101095934): interferon regulatory factor 3 isoform X3 [K05411]
* PTK2 (101095952): focal adhesion kinase 1 isoform X1 [K05725; EC 2.7.10.2]
* EIF2AK3 (101095973): eukaryotic translation initiation factor 2-alpha kinase 3 [K08860; EC 2.7.11.1]
* RAP1B (101095993): LOW QUALITY PROTEIN: ras-related protein Rap-1b [K07836]
* CD14 (101096132): monocyte differentiation antigen CD14 [K04391]
* TRAF2 (101096363): TNF receptor-associated factor 2 isoform X1 [K03173; EC 2.3.2.27]
* NOS3 (101096463): nitric oxide synthase, endothelial isoform X1 [K13242; EC 1.14.13.39]
* RELA (101096604): transcription factor p65 [K04735]
* LYN (101096633): tyrosine-protein kinase Lyn isoform X1 [K05854; EC 2.7.10.2]
* TRAF3 (101096739): TNF receptor-associated factor 3 isoform X1 [K03174]
* AGER (101096892): advanced glycosylation end product-specific receptor isoform X6 [K19722]
* SOD2 (101096985): superoxide dismutase [Mn], mitochondrial [K04564; EC 1.15.1.1]
* PPP3CA (101097144): serine/threonine-protein phosphatase 2B catalytic subunit alpha isoform isoform X1 [K04348; EC 3.1.3.16]
* VAV1 (101097212): proto-oncogene vav isoform X3 [K05730]
* JUN (101097261): transcription factor AP-1 [K04448]
* PIK3CA (101097413): phosphatidylinositol 4,5-bisphosphate 3-kinase catalytic subunit alpha isoform [K00922; EC 2.7.1.153]
* 101097703: calmodulin-alpha-like [K02183]
* CYP2J2 (101097746): cytochrome P450 2J2 [K07418; EC 1.14.14.1, 1.14.14.73, 1.14.14.74, 1.14.14.75]
* PPP3R2 (101097765): calcineurin subunit B type 2 [K06268]
* HSPA4 (101097784): heat shock 70 kDa protein 4 isoform X1 [K09489]
* 101097963: lipopolysaccharide-binding protein [K05399]
* CAMK2G (101098090): calcium/calmodulin-dependent protein kinase type II subunit gamma isoform X16 [K04515; EC 2.7.11.17]
* MIB1 (101098172): E3 ubiquitin-protein ligase MIB1 [K10645; EC 2.3.2.27]
* POU2F1 (101098187): POU domain, class 2, transcription factor 1 isoform X3 [K09364]
* 101098213: cytochrome c [K08738]
* CAMK2D (101098221): calcium/calmodulin-dependent protein kinase type II subunit delta isoform X5 [K04515; EC 2.7.11.17]
* CAMK2B (101098615): calcium/calmodulin-dependent protein kinase type II subunit beta isoform X1 [K04515; EC 2.7.11.17]
* TAB2 (101098714): TGF-beta-activated kinase 1 and MAP3K7-binding protein 2 [K04404]
* POU2F3 (101098740): POU domain, class 2, transcription factor 3 isoform X1 [K09364]
* NFE2L2 (101098812): nuclear factor erythroid 2-related factor 2 isoform X2 [K05638]
* NCF1 (101098840): neutrophil cytosol factor 1 isoform X1 [K08011]
* APOB (101098863): apolipoprotein B-100 [K14462]
* 101099237: LOW QUALITY PROTEIN: heat shock cognate 71 kDa protein-like [K03283]
* 101099307: calmodulin-like protein 3 [K02183]
* TRAF6 (101099750): TNF receptor-associated factor 6 [K03175; EC 2.3.2.27]
* CALML4 (101100214): calmodulin-like protein 4 isoform X1 [K02183]
* IRAK4 (101100225): interleukin-1 receptor-associated kinase 4 isoform X1 [K04733; EC 2.7.11.1]
* SRC (101100378): proto-oncogene tyrosine-protein kinase Src isoform X3 [K05704; EC 2.7.10.2]
* ITPR1 (101100546): inositol 1,4,5-trisphosphate receptor type 1 isoform X3 [K04958]
* LY96 (101100862): lymphocyte antigen 96 [K05400]
* 101100947: cytochrome c [K08738]
* VLDLR (101101092): very low-density lipoprotein receptor isoform X1 [K20053]
* MAPK14 (101101135): mitogen-activated protein kinase 14 isoform X1 [K04441; EC 2.7.11.24]
* NFATC1 (101101259): nuclear factor of activated T-cells, cytoplasmic 1 isoform X3 [K04446]
* RAC1 (101101277): ras-related C3 botulinum toxin substrate 1 isoform X1 [K04392]
* MAPK10 (101101463): mitogen-activated protein kinase 10 isoform X1 [K04440; EC 2.7.11.24]
* PDPK1 (101101686): 3-phosphoinositide-dependent protein kinase 1 isoform X2 [K06276; EC 2.7.11.1]
* 102901432: growth-regulated protein homolog gamma-like [K05505]
* 102902667: calmodulin-like [K02183]
* 105260573: heat shock 70 kDa protein 1 [K03283]
* MAPK11 (105260786): mitogen-activated protein kinase 11 isoform X1 [K04441; EC 2.7.11.24]
* 105261012: tumor necrosis factor receptor superfamily member 1A-like isoform X2 [K04722]
* 109498011: lipopolysaccharide-binding protein-like [K05399]
* 109503558: cytochrome c [K08738]
* MAPK12 (111556320): mitogen-activated protein kinase 12 [K04441; EC 2.7.11.24]
* 111557596: interferon alpha-like [K05414]
* 111560177: growth-regulated protein homolog gamma-like [K05505]
* 111560178: C-X-C motif chemokine 1/2/3 [K05505]
* IFNN (123381775): interferon alpha [K05414]
* IFNA8 (493648): interferon alpha-8 precursor [K05414]
* IFNA7 (493653): interferon alpha precursor [K05414]
* TLR6 (493662): toll-like receptor 6 [K10169]
* IL6 (493687): interleukin-6 precursor [K05405]
* IL18 (493688): interleukin-18 [K05482]
* CCL5 (493689): C-C motif chemokine 5 precursor [K12499]
* TLR4 (493698): toll-like receptor 4 precursor [K10160]
* BCL2L1 (493701): bcl-2-like protein 1 [K04570]
* IL12A (493741): interleukin-12 subunit alpha precursor [K05406]
* TNF (493755): tumor necrosis factor precursor [K03156]
* TLR2 (493797): toll-like receptor 2 [K10159]
* CXCL8 (493836): interleukin-8 precursor [K10030]
* BAX (493837): apoptosis regulator BAX [K02159]
* IFNA5 (493840): LOW QUALITY PROTEIN: interferon alpha-5 [K05414]
* TP53 (493847): cellular tumor antigen p53 [K04451]
* IFNB1 (493849): interferon beta precursor [K05415]
* CD40LG (493850): CD40 ligand [K03161]
* FAS (493881): tumor necrosis factor receptor superfamily member 6 precursor [K04390]
* CASP3 (493932): caspase-3 [K02187; EC 3.4.22.56]
* BCL2 (493934): apoptosis regulator Bcl-2 [K02161]
* FOS (493935): proto-oncogene c-Fos [K04379]
* FASLG (493945): tumor necrosis factor ligand superfamily member 6 [K04389]
* TNFRSF1A (493957): tumor necrosis factor receptor superfamily member 1A precursor [K03158]
* CYP1A1 (554347): cytochrome P450 1A1 [K07408; EC 1.14.14.1]
* HRAS (751103): GTPase HRas isoform X1 [K02833]
* KRAS (751104): GTPase KRas [K07827]
* NRAS (751105): GTPase NRas [K07828]
* APAF1 (768257): apoptotic protease-activating factor 1 isoform X1 [K02084]
* CASP9 (768260): caspase-9 isoform X1 [K04399; EC 3.4.22.62]
* PLA2G12A (768261): caspase-6 isoform X1 [K04396; EC 3.4.22.59]
* CASP7 (768262): caspase-7 isoform X1 [K04397; EC 3.4.22.60]
* BAD (768269): bcl2-associated agonist of cell death [K02158]
* IL12B (768273): interleukin-12 subunit beta precursor [K05425]
* IL1B (768274): interleukin-1 beta precursor [K04519]

Compounds on the reference map, across all species
Hydrogen peroxide; Calcium cation; Cholesterol; Lipopolysaccharide; Triacylglycerol; Superoxide; Phospholipid; D-myo-Inositol 1,4,5-trisphosphate; Cholesterol ester; Phosphatidylinositol-3,4,5-trisphosphate; [Protein]-N(epsilon)-(carboxymethyl)lysine; [Protein]-N(epsilon)-(carboxyethyl)lysine; [Protein]-pyrraline; [Protein]-pentosidine

The pathway described above: Lipid and atherosclerosis - Felis catus (domestic cat)
KEGG pathway fca05417
Class: Human Diseases > Cardiovascular disease

Atherosclerosis is a chronic inflammatory disease marked by a narrowing of the arteries from lipid-rich plaques present within the walls of arterial blood vessels. It represents the root cause of the majority of cardiovascular diseases (CVDs) and their complications, including conditions such as coronary artery disease, myocardial infarction and stroke.  An elevated level of low density lipoprotein (LDL) cholesterol constitutes a major risk factor for genesis of atherosclerosis. LDL can accumulate within the blood vessel wall and undergo modification by oxidation. Oxidized LDL (oxLDL) leads to endothelial dysfunction leading to expression of adhesion molecules and recruitment of monocyte in subendothelial space. The monocytes proliferate, differentiate into macrophages, and take up the lipoproteins, forming cholesterol-engorged "foam cells." With the time, the foam cells die, leaving a 'necrotic core' of crystalline cholesterol and cell debris. Smooth muscle cells proliferate and migrate into the region, laying down a protective cap over the lesion. Lectin-like oxidized low-density lipoprotein receptor-1 (LOX-1), which mediates the recognition and internalization of oxLDL, is involved in all of these events critical in the pathogenesis of atherosclerosis.

Diseases
* Atherosclerosis (H02505)

Related pathways
* Calcium signaling pathway; p53 signaling pathway; Protein processing in endoplasmic reticulum; PI3K-Akt signaling pathway; Apoptosis; Toll-like receptor signaling pathway; NOD-like receptor signaling pathway; TNF signaling pathway; Leukocyte transendothelial migration; Fat digestion and absorption; Cholesterol metabolism; Fluid shear stress and atherosclerosis

References
* Hopkins PN. Molecular biology of atherosclerosis. Physiol Rev 93:1317-542 (2013) doi:10.1152/physrev.00004.2012
* Weber C and Noels H. Atherosclerosis: current pathogenesis and therapeutic options. Nat Med 17:1410-22 (2011) doi:10.1038/nm.2538
* Tabas I et al. Recent insights into the cellular biology of atherosclerosis. J Cell Biol 209:13-22 (2015) doi:10.1083/jcb.201412052
* Tall AR and Yvan-Charvet L. Cholesterol, inflammation and innate immunity. Nat Rev Immunol 15:104-16 (2015) doi:10.1038/nri3793
* Kattoor AJ et al. LOX-1: Regulation, Signaling and Its Role in Atherosclerosis. Antioxidants (Basel) 8:E218 (2019) doi:10.3390/antiox8070218
* Mehta JL and Li D. Identification, regulation and function of a novel lectin-like oxidized low-density lipoprotein receptor. J Am Coll Cardiol 39:1429-35 (2002) doi:10.1016/s0735-1097(02)01803-x
* Li D and Mehta JL. Intracellular signaling of LOX-1 in endothelial cell apoptosis. Circ Res 104:566-8 (2009) doi:10.1161/CIRCRESAHA.109.194209
* Lubrano V and Balzan S. LOX-1 and ROS, inseparable factors in the process of endothelial damage. Free Radic Res 48:841-8 (2014) doi:10.3109/10715762.2014.929122
* Xu S et al. LOX-1 in atherosclerosis: biological functions and pharmacological modifiers. Cell Mol Life Sci 70:2859-72 (2013) doi:10.1007/s00018-012-1194-z
* Mitra S et al. Oxidized LDL, LOX-1 and atherosclerosis. Cardiovasc Drugs Ther 25:419-29 (2011) doi:10.1007/s10557-011-6341-5
* Lu J et al. Oxidative stress and lectin-like ox-LDL-receptor LOX-1 in atherogenesis and tumorigenesis. Antioxid Redox Signal 15:2301-33 (2011) doi:10.1089/ars.2010.3792
* Ou HC et al. EGCG protects against oxidized LDL-induced endothelial dysfunction by inhibiting LOX-1-mediated signaling. J Appl Physiol (1985) 108:1745-56 (2010) doi:10.1152/japplphysiol.00879.2009
* Chen XP et al. Lectin-like oxidized low-density lipoprotein receptor-1, a new promising target for the therapy of atherosclerosis? Cardiovasc Drug Rev 25:146-61 (2007) doi:10.1111/j.1527-3466.2007.00009.x
* Mattaliano MD et al. ROCK2 associates with lectin-like oxidized LDL receptor-1 and mediates oxidized LDL-induced IL-8 production. Am J Physiol Cell Physiol 298:C1180-7 (2010) doi:10.1152/ajpcell.00483.2009
* Salvador B et al. Modulation of endothelial function by Toll like receptors. Pharmacol Res 108:46-56 (2016) doi:10.1016/j.phrs.2016.03.038
* Moore KJ et al. Macrophages in atherosclerosis: a dynamic balance. Nat Rev Immunol 13:709-21 (2013) doi:10.1038/nri3520
* Butoi E et al. Molecular and functional interactions among monocytes/macrophages and smooth muscle cells and their relevance for atherosclerosis. Crit Rev Eukaryot Gene Expr 24:341-55 (2014) doi:10.1615/critreveukaryotgeneexpr.2014012157
* Sheedy FJ and Moore KJ. IL-1 signaling in atherosclerosis: sibling rivalry. Nat Immunol 14:1030-2 (2013) doi:10.1038/ni.2711
* Moore KJ and Tabas I. Macrophages in the pathogenesis of atherosclerosis. Cell 145:341-55 (2011) doi:10.1016/j.cell.2011.04.005
* Gui T et al. Diverse roles of macrophages in atherosclerosis: from inflammatory biology to biomarker discovery. Mediators Inflamm 2012:693083 (2012) doi:10.1155/2012/693083
* Collot-Teixeira S et al. CD36 and macrophages in atherosclerosis. Cardiovasc Res 75:468-77 (2007) doi:10.1016/j.cardiores.2007.03.010
* Park YM et al. CD36 modulates migration of mouse and human macrophages in response to oxidized LDL and may contribute to macrophage trapping in the arterial intima. J Clin Invest 119:136-45 (2009) doi:10.1172/JCI35535
* Park YM. CD36, a scavenger receptor implicated in atherosclerosis. Exp Mol Med 46:e99 (2014) doi:10.1038/emm.2014.38
* Seimon TA et al. Atherogenic lipids and lipoproteins trigger CD36-TLR2-dependent apoptosis in macrophages undergoing endoplasmic reticulum stress. Cell Metab 12:467-82 (2010) doi:10.1016/j.cmet.2010.09.010
* Nimgulkar C et al. Combination of spices and herbal extract restores macrophage foam cell migration and abrogates the athero-inflammatory signalling cascade of atherogenesis. Vascul Pharmacol 72:53-63 (2015) doi:10.1016/j.vph.2015.02.014
* Canton J et al. Scavenger receptors in homeostasis and immunity. Nat Rev Immunol 13:621-34 (2013) doi:10.1038/nri3515
* Erridge C. The roles of Toll-like receptors in atherosclerosis. J Innate Immun 1:340-9 (2009) doi:10.1159/000191413
* Seneviratne AN et al. Toll-like receptors and macrophage activation in atherosclerosis. Clin Chim Acta 413:3-14 (2012) doi:10.1016/j.cca.2011.08.021
* Miller YI et al. Oxidation-specific epitopes are danger-associated molecular patterns recognized by pattern recognition receptors of innate immunity. Circ Res 108:235-48 (2011) doi:10.1161/CIRCRESAHA.110.223875
* Tabas I. The role of endoplasmic reticulum stress in the progression of atherosclerosis. Circ Res 107:839-50 (2010) doi:10.1161/CIRCRESAHA.110.224766
* Grootaert MOJ et al. Vascular smooth muscle cell death, autophagy and senescence in atherosclerosis. Cardiovasc Res 114:622-634 (2018) doi:10.1093/cvr/cvy007
* Lipskaia L et al. Phosphatidylinositol 3-kinase and calcium-activated transcription pathways are required for VLDL-induced smooth muscle cell proliferation. Circ Res 92:1115-22 (2003) doi:10.1161/01.RES.0000074880.25540.D0
* Cervantes Gracia K et al. CVD and Oxidative Stress. J Clin Med 6:E22 (2017) doi:10.3390/jcm6020022
* Hansson GK and Hermansson A. The immune system in atherosclerosis. Nat Immunol 12:204-12 (2011) doi:10.1038/ni.2001
* Roy H et al. Molecular genetics of atherosclerosis. Hum Genet 125:467-91 (2009) doi:10.1007/s00439-009-0654-5
* Lusis AJ et al. Genetic basis of atherosclerosis: part I: new genes and pathways. Circulation 110:1868-73 (2004) doi:10.1161/01.CIR.0000143041.58692.CC
* Lusis AJ et al. Genetics of atherosclerosis. Annu Rev Genomics Hum Genet 5:189-218 (2004) doi:10.1146/annurev.genom.5.061903.175930
